Organism: Secale cereale
Source: MapMan bin assignment (PLAZA 5.0)

Genes assigned to this bin (1):
- GWHGASIY019929

MapMan bin: Cellular respiration > tricarboxylic acid cycle > fumarase
Identifier: 2.3.7
Parent bin: Cellular respiration > tricarboxylic acid cycle
